MapMan bin: Lipid metabolism > lipid degradation > fatty acid degradation > core beta-oxidation
Species: Tarenaya hassleriana
Database: MapMan bin assignment (PLAZA 5.0)
Identifier: 5.7.3.2
Parent bin: Lipid metabolism > lipid degradation > fatty acid degradation
Child terms with annotated genes: Lipid metabolism > lipid degradation > fatty acid degradation > core beta-oxidation > acyl CoA oxidase (ACX) (3); Lipid metabolism > lipid degradation > fatty acid degradation > core beta-oxidation > multifunctional enzyme (MFP) (3); Lipid metabolism > lipid degradation > fatty acid degradation > core beta-oxidation > 3-ketoacyl-CoA thiolase (KAT) (3)

Lipid metabolism > lipid degradation > fatty acid degradation > core beta-oxidation > acyl CoA oxidase (ACX) (3):
- THA.LOC104799116
- THA.LOC104800850
- THA.LOC104805957

Lipid metabolism > lipid degradation > fatty acid degradation > core beta-oxidation > multifunctional enzyme (MFP) (3):
- THA.LOC104802693
- THA.LOC104818910
- THA.LOC104814713

Lipid metabolism > lipid degradation > fatty acid degradation > core beta-oxidation > 3-ketoacyl-CoA thiolase (KAT) (3):
THA.LOC104801047, THA.LOC104818944, THA.LOC104826110
